Organism: Faecalibacter macacae. Proteins placed by automatic annotation (unreviewed entries).

Sub-pathway: protein N(6)-(lipoyl)lysine from lipoate
Step 1 of 2: lipoate--protein ligase (EC 6.3.1.20). Genes: EAH69_08930 (A0A3L9M825)
  L-lysyl-[lipoyl-carrier protein] + (R)-lipoate + ATP = N(6)-[(R)-lipoyl]-L-lysyl-[lipoyl-carrier protein] + AMP + diphosphate + H(+) [RHEA:49288]

Pathway: protein lipoylation via exogenous pathway (protein modification) in Faecalibacter macacae.
